Glycosylphosphatidylinositol-anchor biosynthesis in Eimeria tenella

Class: Glycolipid biosynthesis. Proteins placed by automatic annotation (unreviewed entries).

Other members. Genes: ETH_00004650 (U6KL09), ETH_00006405 (U6KM55), ETH_00007885 (U6KPC1), ETH_00019535 (U6KR91), ETH_00002805 (U6KUI6), ETH_00018450 (U6KWF0), ETH_00014185 (U6KWL3), ETH_00004055 (U6KYT5), ETH_00000515 (U6L4H8)
